RNA degradation - Planococcus donghaensis
KEGG pathway pdg03018
Organism: Planococcus donghaensis (Prokaryotes > Bacteria > Bacilli > Planococcus)
The steps and any description are KEGG's general ones. This genome's genes are matched to them by orthology.
Class: Genetic Information Processing > Folding, sorting and degradation

Genes:
- BCM40_10950: phosphopyruvate hydratase [K01689; EC 4.2.1.11]
- BCM40_05845: polyribonucleotide nucleotidyltransferase [K00962; EC 2.7.7.8]
- BCM40_10935: ribonuclease R [K12573; EC 3.1.13.1]
- BCM40_01735: RNA helicase [K05592; EC 5.6.2.7]
- BCM40_13575: DEAD/DEAH box helicase [K05592; EC 5.6.2.7]
- BCM40_01695: ATP-dependent DNA helicase RecQ [K03654; EC 5.6.2.4]
- BCM40_06200: ATP-dependent DNA helicase [K03654; EC 5.6.2.4]
- BCM40_03135: transcription termination factor Rho [K03628]
- BCM40_05945: ribonuclease Y [K18682; EC 3.1.-.-]
- BCM40_05070: ribonuclease J [K12574; EC 3.1.-.-]
- BCM40_05860: Zn-dependent hydrolase [K12574; EC 3.1.-.-]
- BCM40_09940: 6-phosphofructokinase [K00850; EC 2.7.1.11]
- BCM40_09145: molecular chaperone DnaK [K04043]
- BCM40_13375: chaperonin GroL [K04077; EC 5.6.1.7]
- BCM40_05980: RNA chaperone Hfq [K03666]
- BCM40_15980: RNA degradosome polyphosphate kinase [K00937; EC 2.7.4.1]
